Cornified envelope formation - Pongo abelii (Sumatran orangutan)
KEGG pathway pon04382
Organism: Pongo abelii (Sumatran orangutan) (Eukaryotes > Animals > Mammals > Primates)
Derived from the reference map by orthology, which does not show that the pathway is active here.
Class: Organismal Systems > Development and regeneration

## Interactions and regulation (reference wiring, genes placed by orthology)
  Ultra-long-chain omega-hydroxy fatty acid binds the complex of KRT71 group (KRT71, KRT8, KRT6C, KRT1, KRT79, KRT80, KRT7, KRT83, KRT84, KRT82, KRT75, KRT5, KRT74, KRT73, KRT2, KRT77, KRT3, KRT4, KRT78, KRT72, KRT86, 100434448 [KRT2], 100439655 [KRT2], 100446746 [KRT2], 100447114 [KRT2], 100448233 [KRT2], 100449906 [KRT2], 100453485 [KRT2], 100459936 [KRT2], 100937267 [KRT2], 103891678 [KRT2], 129048407 [KRT2]) + DSG1 group (DSG1, DSG2, DSG3, DSG4).

## Genes
  SPTLC1 (100173375): serine palmitoyltransferase 1 [K00654; EC 2.3.1.50]
  SPTLC3 (100438231): serine palmitoyltransferase 3 [K00654; EC 2.3.1.50]
  SPTLC2 (100446763): serine palmitoyltransferase 2 [K00654; EC 2.3.1.50]
  112135138: serine palmitoyltransferase [K00654; EC 2.3.1.50]
  UGCG (100433924): ceramide glucosyltransferase [K00720; EC 2.4.1.80]
  GBA1 (100174563): glucosylceramidase precursor [K01201; EC 3.2.1.45]
  112128502: LOW QUALITY PROTEIN: glucosylceramidase-like [K01201; EC 3.2.1.45]
  FURIN (100448725): furin [K01349; EC 3.4.21.75]
  CAPN1 (100174090): calpain-1 catalytic subunit [K01367; EC 3.4.22.52]
  BLMH (100458252): bleomycin hydrolase isoform X1 [K01372; EC 3.4.22.40]
  PADI6 (100434717): protein-arginine deiminase type-6 [K01481; EC 3.5.3.15]
  PADI3 (100436194): protein-arginine deiminase type-3 [K01481; EC 3.5.3.15]
  PADI1 (100436575): protein-arginine deiminase type-1 [K01481; EC 3.5.3.15]
  PADI2 (100437331): protein-arginine deiminase type-2 isoform X1 [K01481; EC 3.5.3.15]
  HAL (100452882): histidine ammonia-lyase isoform X1 [K01745; EC 4.3.1.3]
  PPP2R1A (100173260): serine/threonine-protein phosphatase 2A 65 kDa regulatory subunit A alpha isoform [K03456]
  PPP2R1B (100437928): serine/threonine-protein phosphatase 2A 65 kDa regulatory subunit A beta isoform isoform X2 [K03456]
  PPP2R2B (100174027): serine/threonine-protein phosphatase 2A 55 kDa regulatory subunit B beta isoform [K04354]
  PPP2R2D (100436819): serine/threonine-protein phosphatase 2A 55 kDa regulatory subunit B delta isoform isoform X1 [K04354]
  PPP2R2A (100443527): serine/threonine-protein phosphatase 2A 55 kDa regulatory subunit B alpha isoform isoform X1 [K04354]
  PPP2R2C (100462193): protein phosphatase 2, regulatory subunit B, gamma isoform X1 [K04354]
  PPP2CB (100437405): serine/threonine-protein phosphatase 2A catalytic subunit beta isoform isoform X1 [K04382; EC 3.1.3.16]
  PPP2CA (100461606): serine/threonine-protein phosphatase 2A catalytic subunit alpha isoform [K04382; EC 3.1.3.16]
  CASP14 (100453410): caspase-14 [K04401; EC 3.4.22.-]
  KDSR (100438442): 3-ketodihydrosphingosine reductase isoform X1 [K04708; EC 1.1.1.102]
  TGM1 (100457869): protein-glutamine gamma-glutamyltransferase K [K05619; EC 2.3.2.13]
  TGM3 (100454156): protein-glutamine gamma-glutamyltransferase E [K05620; EC 2.3.2.13]
  TGM5 (100459707): protein-glutamine gamma-glutamyltransferase 5 isoform X1 [K05622; EC 2.3.2.13]
  ABCA12 (100448992): ATP-binding cassette, subfamily A (ABC1), member 12 [K05646]
  TJP1 (100446271): tight junction protein ZO-1 isoform X10 [K05701]
  CLDN12 (100174503): claudin-12 [K06087]
  CLDN4 (100435274): claudin-4 [K06087]
  CLDN11 (100436219): claudin-11 isoform X1 [K06087]
  CLDN3 (100436258): claudin-3 [K06087]
  CLDN15 (100439962): claudin-15 isoform X2 [K06087]
  CLDN10 (100442960): claudin-10 isoform X1 [K06087]
  CLDN1 (100446558): claudin-1 [K06087]
  CLDN16 (100446923): claudin-16 isoform X1 [K06087]
  CLDN17 (100449254): claudin-17 [K06087]
  CLDN8 (100449606): claudin-8 [K06087]
  CLDN20 (100450356): claudin-20 [K06087]
  100451146: claudin-6-like [K06087]
  CLDN2 (100452207): claudin-2 [K06087]
  CLDN5 (100452443): claudin-5 [K06087]
  CLDN23 (100454319): claudin-23 [K06087]
  CLDN14 (100455254): claudin-14 [K06087]
  CLDN7 (100456094): claudin-7 [K06087]
  CLDN18 (100460963): claudin-18 [K06087]
  CLDN24 (100461226): putative claudin-24 [K06087]
  CLDN9 (100462049): claudin-9 [K06087]
  CLDN6 (100462414): claudin-6 [K06087]
  CLDN22 (103890553): claudin-22 [K06087]
  CLDN25 (112135416): putative claudin-25 [K06087]
  CLDN19 (112135865): claudin-19 isoform X2 [K06087]
  OCLN (100174190): occludin [K06088]
  COL4A4 (100443710): collagen alpha-4(IV) chain isoform X2 [K06237]
  COL4A3 (100444077): collagen alpha-3(IV) chain isoform X1 [K06237]
  COL4A1 (100444160): collagen alpha-1(IV) chain [K06237]
  COL4A2 (100444523): collagen alpha-2(IV) chain isoform X1 [K06237]
  COL4A6 (100457450): collagen alpha-6(IV) chain isoform X2 [K06237]
  COL4A5 (100457807): collagen alpha-5(IV) chain isoform X1 [K06237]
  LAMA3 (100439539): laminin subunit alpha-3 isoform X1 [K06240]
  LAMA5 (100456580): laminin subunit alpha-5 isoform X1 [K06240]
  LAMB3 (100434204): laminin subunit beta-3 [K06244]
  LAMC2 (100446634): laminin subunit gamma-2 [K06246]
  ITGA6 (100442478): integrin alpha-6 isoform X1 [K06485]
  ITGB4 (100453768): integrin beta-4 isoform X2 [K06525]
  DSG1 (100454024): desmoglein 1 [K07596]
  DSG2 (100456327): desmoglein 2 [K07597]
  DSG3 (100455121): desmoglein 3 [K07598]
  DSG4 (100454393): desmoglein 4 [K07599]
  DSC1 (100453284): desmocollin 1 [K07600]
  COL17A1 (100452122): collagen type XVII alpha [K07603]
  KRT19 (100173010): keratin, type I cytoskeletal 19 [K07604]
  KRT25 (100431223): keratin, type I cytoskeletal 25 [K07604]
  100431591: keratin, type I cytoskeletal 24 [K07604]
  100435587: LOW QUALITY PROTEIN: keratin, type I cytoskeletal 17-like [K07604]
  KRT20 (100435730): keratin, type I cytoskeletal 20 [K07604]
  100436483: LOW QUALITY PROTEIN: keratin, type I cytoskeletal 24 [K07604]
  KRT35 (100442479): keratin, type I cuticular Ha5 [K07604]
  100442854: keratin, type I cuticular Ha3-II isoform X1 [K07604]
  KRT33A (100443218): keratin, type I cuticular Ha3-I isoform X1 [K07604]
  100443406: keratin, type I cytoskeletal 17-like [K07604]
  100443946: keratin, type I cuticular Ha8 [K07604]
  KRT32 (100444315): keratin, type I cuticular Ha2 [K07604]
  KRT37 (100444677): keratin, type I cuticular Ha7 [K07604]
  100445036: keratin, type I cuticular Ha7-like [K07604]
  KRT34 (100445403): keratin, type I cuticular Ha4 isoform X1 [K07604]
  KRT16 (100448380): keratin, type I cytoskeletal 16 [K07604]
  KRT36 (100448739): keratin, type I cuticular Ha6 isoform X1 [K07604]
  100453072: type I keratin, acidic [K07604]
  KRT14 (100455304): keratin, type I cytoskeletal 14 [K07604]
  KRT9 (100455917): LOW QUALITY PROTEIN: keratin, type I cytoskeletal 9 [K07604]
  KRT13 (100458443): keratin, type I cytoskeletal 13 isoform X1 [K07604]
  KRT40 (100458859): keratin, type I cytoskeletal 40 [K07604]
  100459220: LOW QUALITY PROTEIN: keratin, type I cytoskeletal 17-like [K07604]
  KRT39 (100459844): keratin, type I cytoskeletal 39 [K07604]
  KRT23 (100460216): keratin, type I cytoskeletal 23 isoform X2 [K07604]
  KRT12 (100460838): keratin, type I cytoskeletal 12 [K07604]
  KRT10 (100461205): keratin, type I cytoskeletal 10 isoform X1 [K07604]
  KRT28 (100461575): keratin, type I cytoskeletal 28 [K07604]
  KRT26 (100461945): keratin, type I cytoskeletal 26 [K07604]
  KRT18 (100462638): keratin, type I cytoskeletal 18 [K07604]
  100938148: LOW QUALITY PROTEIN: keratin, type I cytoskeletal 17 [K07604]
  KRT27 (103888511): keratin, type I cytoskeletal 27 [K07604]
  KRT15 (103892845): LOW QUALITY PROTEIN: keratin, type I cytoskeletal 15 [K07604]
  KRT31 (112128487): keratin, type I cuticular Ha1 isoform X1 [K07604]
  KRT17 (112129662): keratin, type I cytoskeletal 17 [K07604]
  112131869: keratin, type I cytoskeletal 17-like [K07604]
  129047423: type I keratin, acidic [K07604]
  129052827: type I keratin, acidic [K07604]
  134760586: type I keratin, acidic [K07604]
  KRT71 (100172067): keratin, type II cytoskeletal 71 [K07605]
  KRT8 (100174430): keratin, type II cytoskeletal 8 [K07605]
  KRT6C (100431654): keratin, type II cytoskeletal 6C [K07605]
  KRT1 (100434060): keratin, type II cytoskeletal 1 [K07605]
  100434448: LOW QUALITY PROTEIN: keratin, type II cytoskeletal 3-like [K07605]
  KRT79 (100435926): keratin, type II cytoskeletal 79 [K07605]
  100439655: type II keratin, basic [K07605]
  KRT80 (100445129): keratin, type II cytoskeletal 80 isoform X2 [K07605]
  KRT7 (100445745): keratin, type II cytoskeletal 7 [K07605]
  KRT83 (100446133): keratin, type II cuticular Hb3 [K07605]
  100446746: keratin, type II cuticular Hb5 isoform X1 [K07605]
  100447114: LOW QUALITY PROTEIN: keratin, type II cuticular Hb5-like [K07605]
  KRT84 (100447481): keratin, type II cuticular Hb4 [K07605]
  KRT82 (100447851): keratin, type II cuticular Hb2 [K07605]
  100448233: keratin, type II cytoskeletal 6B isoform X1 [K07605]
  KRT75 (100449549): keratin, type II cytoskeletal 75 [K07605]
  100449906: keratin, type II cytoskeletal 6A isoform X1 [K07605]
  100453485: LOW QUALITY PROTEIN: keratin, type II cuticular Hb1-like [K07605]
  KRT5 (100455687): keratin, type II cytoskeletal 5 isoform X1 [K07605]
  KRT74 (100456417): keratin, type II cytoskeletal 74 [K07605]
  KRT73 (100457130): keratin, type II cytoskeletal 73 [K07605]
  KRT2 (100458217): keratin, type II cytoskeletal 2 epidermal isoform X1 [K07605]
  KRT77 (100458830): LOW QUALITY PROTEIN: keratin, type II cytoskeletal 1b [K07605]
  100459936: keratin, type II cytoskeletal 2 oral [K07605]
  KRT3 (100460551): keratin, type II cytoskeletal 3 isoform X1 [K07605]
  KRT4 (100460919): keratin, type II cytoskeletal 4 isoform X1 [K07605]
  KRT78 (100462276): keratin, type II cytoskeletal 78 isoform X1 [K07605]
  100937267: keratin, type II cuticular Hb1 [K07605]
  KRT72 (100937627): keratin, type II cytoskeletal 72 isoform X1 [K07605]
  103891678: type II keratin, basic [K07605]
  KRT86 (103892046): keratin, type II cuticular Hb6 [K07605]
  129048407: type II keratin, basic [K07605]
  ALOX12B (100445399): arachidonate 12-lipoxygenase (R-type) [K08021; EC 1.13.11.-]
  PRSS8 (100172411): prostasin precursor [K08664; EC 3.4.21.-]
  ST14 (100448596): suppressor of tumorigenicity 14 protein [K08670; EC 3.4.21.109]
  PCSK6 (100453751): proprotein convertase subtilisin/kexin type 6 isoform X1 [K08672; EC 3.4.21.-]
  EPHX2 (100172736): bifunctional epoxide hydrolase 2 [K08726; EC 3.3.2.10, 3.1.3.76]
  SLC27A4 (100171835): long-chain fatty acid transport protein 4 [K08745; EC 6.2.1.-]
  SLC27A1 (100458872): long-chain fatty acid transport protein 1 isoform X1 [K08745; EC 6.2.1.-]
  JUP (100440279): junction plakoglobin [K10056]
  ELOVL1 (100173790): very long chain fatty acid elongase 1 [K10247; EC 2.3.1.199]
  ELOVL4 (100440564): very long chain fatty acid elongase 4 [K10249; EC 2.3.1.199]
  DSP (100442770): desmoplakin isoform X1 [K10381]
  DST (100174353): dystonin [K10382]
  EVPL (100459477): envoplakin [K10383]
  FLG (100437584): filaggrin [K10384]
  LORICRIN (100453501): LOW QUALITY PROTEIN: loricrin [K10385]
  PPL (100460826): periplakin isoform X1 [K10386]
  PKP1 (100461789): plakophilin-1 [K10387]
  PLEC (100457094): plectin isoform X1 [K10388]
  PPP2R3B (100450088): serine/threonine-protein phosphatase 2A regulatory subunit B'' subunit beta isoform X1 [K11583]
  PPP2R3A (100453295): serine/threonine-protein phosphatase 2A regulatory subunit B'' subunit alpha isoform X1 [K11583]
  PPP2R3C (100458345): serine/threonine-protein phosphatase 2A regulatory subunit B'' subunit gamma isoform X1 [K11583]
  129053148: serine/threonine-protein phosphatase 2A regulatory subunit B'' [K11583]
  PPP2R5C (100173941): serine/threonine-protein phosphatase 2A 56 kDa regulatory subunit gamma isoform [K11584]
  PPP2R5D (100433271): serine/threonine-protein phosphatase 2A 56 kDa regulatory subunit delta isoform isoform X2 [K11584]
  PPP2R5B (100439998): serine/threonine-protein phosphatase 2A 56 kDa regulatory subunit beta isoform isoform X1 [K11584]
  PPP2R5A (100448353): serine/threonine-protein phosphatase 2A 56 kDa regulatory subunit alpha isoform isoform X1 [K11584]
  PPP2R5E (100457751): serine/threonine-protein phosphatase 2A 56 kDa regulatory subunit epsilon isoform isoform X1 [K11584]
  103890173: serine/threonine-protein phosphatase 2A regulatory subunit B' [K11584]
  PKP2 (100458828): plakophilin 2 [K12642]
  ABHD5 (100174407): 1-acylglycerol-3-phosphate O-acyltransferase ABHD5 [K13699; EC 2.3.1.51]
  COL7A1 (100454508): collagen type VII alpha [K16628]
  PNPLA1 (100450832): patatin-like phospholipase domain-containing protein 1 isoform X1 [K16813; EC 2.3.1.296]
  GBA2 (100438148): non-lysosomal glucosylceramidase isoform X1 [K17108; EC 3.2.1.45]
  S100A10 (100450163): protein S100-A10 [K17274]
  112135455: protein S100-A10 [K17274]
  100459609: cytochrome P450 4F22 [K17731; EC 1.14.14.177]
  TCHH (100438680): trichohyalin [K18626]
  ALOXE3 (100451294): hydroperoxide isomerase ALOXE3 isoform X1 [K18684; EC 4.2.1.152, 5.4.4.7]
  S100A7 (100450161): protein S100-A7 [K21126]
  103889141: protein S100-A7 [K21126]
  S100A7L2 (112132729): protein S100-A7-like 2 [K21126]
  S100A8 (100450894): protein S100-A8 isoform X4 [K21127]
  S100A9 (100452507): protein S100-A9 [K21128]
  EPHX3 (100455128): epoxide hydrolase 3 [K22368; EC 3.3.2.10]
  CDSN (100434324): corneodesmosin [K23457]
  HRNR (100437947): hornerin [K23757]
  S100A1 (100174380): protein S100-A1 [K23758]
  S100A2 (100448119): protein S100-A2 [K23759]
  S100A3 (112135257): protein S100-A3 isoform X1 [K23760]
  S100A4 (100447003): protein S100-A4 [K23761]
  S100A5 (103891362): protein S100-A5 isoform X1 [K23762]
  S100A6 (100448971): protein S100-A6 [K23764]
  S100A11 (100439774): protein S100-A11 [K23765]
  S100A13 (100443195): protein S100-A13 [K23765]
  103891131: protein S100-A11/13 [K23765]
  S100A12 (100451770): protein S100-A12 [K23766]
  S100A14 (100445017): protein S100-A14 [K23767]
  S100A16 (100446149): protein S100-A16 isoform X1 [K23768]
  TCHHL1 (100461360): trichohyalin-like protein 1 [K23769]
  SDR9C7 (100460798): short-chain dehydrogenase/reductase family 9C member 7 [K24425; EC 1.1.1.-]
  ASPRV1 (100460099): retroviral-like aspartic protease 1 [K24552; EC 3.4.23.-]
  ASPRV1 (112132010): retroviral-like aspartic protease 1 [K24552; EC 3.4.23.-]
  CERS3 (100451535): ceramide synthase 3 isoform X1 [K24622; EC 2.3.1.297, 2.3.1.298]
  IVL (100459449): involucrin [K28330]
  SPRR2G (100454973): small proline-rich protein [K28331]
  100455334: small proline-rich protein [K28331]
  100456072: small proline-rich protein [K28331]
  100456432: small proline-rich protein [K28331]
  100456773: small proline-rich protein [K28331]
  100457143: small proline-rich protein [K28331]
  SPRR1B (100457514): small proline-rich protein [K28331]
  100458477: small proline-rich protein [K28331]
  100458844: small proline-rich protein [K28331]
  103891370: small proline-rich protein [K28331]
  SPRR4 (112129670): small proline-rich protein [K28331]
  SPRR5 (129060249): small proline-rich protein [K28331]
  100431950: late cornified envelope protein [K28332]
  100432322: late cornified envelope protein [K28332]
  100433084: late cornified envelope protein [K28332]
  LCE3C (100433471): late cornified envelope protein [K28332]
  100433834: late cornified envelope protein [K28332]
  100434214: late cornified envelope protein [K28332]
  LCE5A (100434964): late cornified envelope protein [K28332]
  LCE1C (100460930): late cornified envelope protein [K28332]
  100938932: late cornified envelope protein [K28332]
  103891389: late cornified envelope protein [K28332]
  103891392: late cornified envelope protein [K28332]
  103891398: late cornified envelope protein [K28332]
  103891408: late cornified envelope protein [K28332]
  112130577: late cornified envelope protein [K28332]
  LCE7A (129060250): late cornified envelope protein [K28332]
  KAZN (100434718): kazrin [K28344]
  PKP3 (100457614): plakophilin 3 [K28841]
